Menaquinone biosynthesis in endosymbiont of Riftia pachyptila (vent Ph05)

Class: Quinol/quinone metabolism. Proteins placed by automatic annotation (unreviewed entries).

Sub-pathway: menaquinol from 1,4-dihydroxy-2-naphthoate
Step 1 of 2: 1,4-dihydroxy-2-naphthoate polyprenyltransferase (EC 2.5.1.74). Genes: menA (Rifp1Sym_ag00370, G2DA37)
  an all-trans-polyprenyl diphosphate + 1,4-dihydroxy-2-naphthoate + H(+) = a 2-demethylmenaquinol + CO2 + diphosphate [RHEA:26478]
Step 2 of 2: demethylmenaquinone methyltransferase (EC 2.1.1.163); 2-methoxy-6-polyprenyl-1,4-benzoquinol methylase (EC 2.1.1.201). Genes: ubiE (Rifp1Sym_ex00080, G2DHG2)
  a 2-demethylmenaquinol + S-adenosyl-L-methionine = a menaquinol + S-adenosyl-L-homocysteine + H(+) [RHEA:42640]
  a 2-methoxy-6-(all-trans-polyprenyl)benzene-1,4-diol + S-adenosyl-L-methionine = a 5-methoxy-2-methyl-3-(all-trans-polyprenyl)benzene-1,4-diol + S-adenosyl-L-homocysteine + H(+) [RHEA:28286]

Not placed at a step:
Member: o-succinylbenzoate synthase (EC 4.2.1.113). Genes: menC (Rifp1Sym_ag00360, G2DA36)
  (1R,6R)-6-hydroxy-2-succinyl-cyclohexa-2,4-diene-1-carboxylate = 2-succinylbenzoate + H2O [RHEA:10196]
Member: 2-succinyl-5-enolpyruvyl-6-hydroxy-3-cyclohexene-1-carboxylic-acid synthase (EC 2.2.1.9). Genes: menD (Rifp1Sym_ag00400, G2DA40)
  isochorismate + 2-oxoglutarate + H(+) = 5-enolpyruvoyl-6-hydroxy-2-succinyl-cyclohex-3-ene-1-carboxylate + CO2 [RHEA:25593]
Member: 1,4-dihydroxy-2-naphthoyl-CoA synthase (EC 4.1.3.36). Genes: menB (Rifp1Sym_ag00380, G2DA38)
  2-succinylbenzoyl-CoA + H(+) = 1,4-dihydroxy-2-naphthoyl-CoA + H2O [RHEA:26562]
